Erythritol degradation in Acidocella aromatica

Class: Carbohydrate metabolism. Proteins placed by automatic annotation (unreviewed entries).

Member: L-erythrulose-1-phosphate isomerase (EC 5.3.1.33). Genes: tpiA (HNP71_001049, A0A840VA26)
  L-erythrulose 1-phosphate = D-erythrulose 4-phosphate [RHEA:49588]
